MapMan bin: Lipid metabolism > galactolipid and sulfolipid biosynthesis > galactolipid galactosyltransferase (SFR2)
Species: Setaria viridis
Database: MapMan bin assignment (PLAZA 5.0)
Identifier: 5.3.4
Parent bin: Lipid metabolism > galactolipid and sulfolipid biosynthesis

Genes assigned to this bin (1):
- LOC117866445 (beta-glucosidase-like SFR2, chloroplastic)
